Ornithine biosynthesis

Organism: Ficus carica
Source: Plant Reactome R-FCR-1119539; GO: L-ornithine biosynthetic process (GO:0006592)

Inferred computationally, by protein orthology, from the curated rice pathway; names of forms and residue numbers follow that pathway's proteins.

Parent pathway: Amino acid biosynthesis

Steps in order:

Step 1. L-Glu converts to NAcGlu
Reaction: L-Glu + Ac-CoA → NAcGlu + CoA-SH
Location: plastid stroma
Catalyst: FCD_00006149, L-glutamate N-acetyltransferase activity, acting on acetyl-CoA as donor (EC 2.3.1.1)
Where:
  L-Glu = L-glutamate(1-)
  Ac-CoA = acetyl-CoA(4-)
  NAcGlu = N-acetyl-L-glutamic acid
  CoA-SH = coenzyme A(4-)
Followed by: step 2

Step 2. Conversion of NAcGlu to N-acetylglutamyl phosphate
Reaction: NAcGlu + ATP → N-acetylglutamyl-phosphate + ADP
Location: plastid stroma
Catalyst: FCD_00021337, acetylglutamate kinase activity (EC 2.7.2.8)
Where:
  N-acetylglutamyl-phosphate = N-acetyl-L-gamma-glutamyl phosphate
Followed by: step 3

Step 3. Conversion of N-acetylglutamyl phosphate to N-acetyl-L-glutamate-5-semialdehyde
Reaction: N-acetylglutamyl-phosphate + NADPH → N-acetyl-L-glutamate 5-semialdehyde + NADP+ + Pi
Location: plastid stroma
Catalyst: FCD_00014401, N-acetyl-gamma-glutamyl-phosphate reductase (NADP+) activity (EC 1.2.1.38)
Where:
  N-acetyl-L-glutamate 5-semialdehyde = 2-acetamido-5-oxopentanoic acid
Followed by: step 4

Step 4. Conversion of L-Glu to N-acetyl-L-ornithine
Reaction: L-Glu + N-acetyl-L-glutamate 5-semialdehyde → N-acetyl-L-ornithine + 2OG
Location: plastid stroma
Catalyst: FCD_00012488, aspartate-semialdehyde dehydrogenase (NADP+) activity (EC 1.2.1.11)
Where:
  N-acetyl-L-ornithine = N(2)-acetyl-L-ornithine
  2OG = 2-oxoglutarate(2-)
Followed by: step 5
Leads on, in another pathway, to: Synthesis of L-Ornithine catalyzed by acetyltransferase (in Arginine biosynthesis)

Step 5. Synthesis of L-Ornithine catalyzed by deacetylase
Reaction: N-acetyl-L-ornithine + H2O → L-Orn + CH3COO-
Location: plastid stroma
Catalyst: FCD_00027211, acetylornithine deacetylase activity (EC 3.5.1.16)
Where:
  L-Orn = L-ornithinium(1+)
  CH3COO- = acetic acid
Leads on, in another pathway, to: ornithine carbamoyltransferase (in Proline biosynthesis V (from arginine)); Conversion of L-Ornithine to L-citrulline (in Arginine biosynthesis); ornithine carbamoyltransferase (L-ornithine to L-citrulline) (in Citrulline biosynthesis)

Genes (5): FCD_00006149, FCD_00012488, FCD_00014401, FCD_00021337, FCD_00027211